Phospholipid metabolism in Pseudorhizobium flavum

Class: Lipid metabolism. Proteins placed by automatic annotation (unreviewed entries).

Member: acyl phosphate:glycerol-3-phosphate acyltransferase (EC 2.3.1.275). Genes: plsY (HNQ75_001161, A0A7X0DBW2)
  an acyl phosphate + sn-glycerol 3-phosphate = a 1-acyl-sn-glycero-3-phosphate + phosphate [RHEA:34075]
Member: phosphate acyltransferase (EC 2.3.1.274). Genes: plsX (HNQ75_001071, A0A7X0DBT0)
  a fatty acyl-[ACP] + phosphate = an acyl phosphate + holo-[ACP] [RHEA:42292]
